Organism: Hirundo rustica rustica. Proteins placed by automatic annotation (unreviewed entries).

Sub-pathway: (S)-allantoin from urate
Step 1 of 3: factor independent urate hydroxylase (EC 1.7.3.3). Genes: DUI87_14779 (A0A3M0K5T3)
  urate + O2 + H2O = 5-hydroxyisourate + H2O2 [RHEA:21368]

Pathway: urate degradation (purine metabolism) in Hirundo rustica rustica.
